Organism: Methylacidiphilum caldifontis. Proteins placed by automatic annotation (unreviewed entries).

Member: tRNA-guanosine(34) preQ1 transglycosylase (EC 2.4.2.29). Genes: tgt (A7Q10_09230, A0A4Y8PA65)
  7-aminomethyl-7-carbaguanine + guanosine(34) in tRNA = 7-aminomethyl-7-carbaguanosine(34) in tRNA + guanine [RHEA:24104]
Member: epoxyqueuosine reductase (EC 1.17.99.6). Genes: queH (A7Q10_01430, A0A4Y8PAM3)
  epoxyqueuosine(34) in tRNA + AH2 = queuosine(34) in tRNA + A + H2O [RHEA:32159]

Pathway: tRNA-queuosine biosynthesis (trna modification) in Methylacidiphilum caldifontis.
